CMP-3-deoxy-D-manno-octulosonate biosynthesis in Atopomonas hussainii

Class: Nucleotide-sugar biosynthesis. Proteins placed by automatic annotation (unreviewed entries).

Sub-pathway: CMP-3-deoxy-D-manno-octulosonate from 3-deoxy-D-manno-octulosonate and CTP
Step 1 of 1: 3-deoxy-manno-octulosonate cytidylyltransferase (EC 2.7.7.38). Genes: kdsB (SAMN05216214_11482, A0A1H7RB77)
  3-deoxy-alpha-D-manno-oct-2-ulosonate + CTP = CMP-3-deoxy-beta-D-manno-octulosonate + diphosphate [RHEA:23448]
